Pathway: Glycerophospholipid metabolism - Halalkalicoccus jeotgali
KEGG pathway hje00564
Organism: Halalkalicoccus jeotgali (Prokaryotes > Archaea > Methanobacteriota > Halalkalicoccus)
Derived from the reference map by orthology, which does not show that the pathway is active here.
Class: Metabolism > Lipid metabolism

## Phosphatidylcholine (PC) biosynthesis, PE => PC (module M00091, complete in this genome)
1. Phosphatidylethanolamine => Phosphatidyl-N-methylethanolamine. S-Adenosyl-L-methionine + Phosphatidylethanolamine <=> S-Adenosyl-L-homocysteine + Phosphatidyl-N-methylethanolamine (R02056, EC 2.1.1.17). Catalysed by phosphatidylethanolamine/phosphatidyl-N-methylethanolamine N-methyltransferase: HacjB3_12955.
2. Phosphatidyl-N-methylethanolamine => Phosphatidyl-N-dimethylethanolamine. S-Adenosyl-L-methionine + Phosphatidyl-N-methylethanolamine <=> S-Adenosyl-L-homocysteine + Phosphatidyl-N-dimethylethanolamine (R03424, EC 2.1.1.71). Catalysed by phosphatidylethanolamine/phosphatidyl-N-methylethanolamine N-methyltransferase: HacjB3_12955.
3. Phosphatidyl-N-dimethylethanolamine => Phosphatidylcholine. S-Adenosyl-L-methionine + Phosphatidyl-N-dimethylethanolamine <=> S-Adenosyl-L-homocysteine + Phosphatidylcholine (R01320, EC 2.1.1.71). Catalysed by phosphatidylethanolamine/phosphatidyl-N-methylethanolamine N-methyltransferase: HacjB3_12955.

## Further reactions
- Phosphatidylserine => Phosphatidylethanolamine. Phosphatidylserine <=> Phosphatidylethanolamine + CO2 (R02055, EC 4.1.1.65). Catalysed by phosphatidylserine decarboxylase: HacjB3_09400.
- sn-Glycero-3-phosphocholine => sn-Glycerol 3-phosphate + Choline. sn-Glycero-3-phosphocholine + H2O <=> Choline + sn-Glycerol 3-phosphate (R01030, EC 3.1.4.46). Catalysed by glycerophosphoryl diester phosphodiesterase: HacjB3_06265, HacjB3_10035.
- Glycerone phosphate => sn-Glycerol 1-phosphate. sn-Glycerol 1-phosphate + NAD+ <=> Glycerone phosphate + NADH + H+ (R05679, EC 1.1.1.261). Catalysed by glycerol-1-phosphate dehydrogenase [NAD(P)+]: egsA (HacjB3_13715).
- sn-Glycerol 1-phosphate => 3-(O-Geranylgeranyl)-sn-glycerol 1-phosphate. Geranylgeranyl diphosphate + sn-Glycerol 1-phosphate <=> Diphosphate + 3-(O-Geranylgeranyl)-sn-glycerol 1-phosphate (R04158, EC 2.5.1.41). Catalysed by phosphoglycerol geranylgeranyltransferase: HacjB3_02500, HacjB3_13025, HacjB3_18758.
- 3-(O-Geranylgeranyl)-sn-glycerol 1-phosphate => 2,3-Bis-(O-geranylgeranyl)-sn-glycerol 1-phosphate. Geranylgeranyl diphosphate + 3-(O-Geranylgeranyl)-sn-glycerol 1-phosphate <=> Diphosphate + 2,3-Bis-(O-geranylgeranyl)-sn-glycerol 1-phosphate (R04520, EC 2.5.1.42). Catalysed by geranylgeranylglycerol-phosphate geranylgeranyltransferase: ubiA (HacjB3_11200).
- 2,3-Bis-(O-geranylgeranyl)-sn-glycerol 1-phosphate => CDP-2,3-bis-(O-geranylgeranyl)-sn-glycerol. CTP + 2,3-Bis-(O-geranylgeranyl)-sn-glycerol 1-phosphate <=> Diphosphate + CDP-2,3-bis-(O-geranylgeranyl)-sn-glycerol (R08966, EC 2.7.7.67). Catalysed by CDP-2,3-bis-(O-geranylgeranyl)-sn-glycerol synthase: HacjB3_01055.
- CDP-2,3-bis-(O-geranylgeranyl)-sn-glycerol => 2,3-Bis-(O-geranylgeranyl)-sn-glycero-1-phospho-L-serine. CDP-2,3-bis-(O-geranylgeranyl)-sn-glycerol + L-Serine <=> CMP + 2,3-Bis-(O-geranylgeranyl)-sn-glycero-1-phospho-L-serine (R10255, EC 2.7.8.38). Catalysed by archaetidylserine synthase: HacjB3_10815.
- 2,3-Bis-(O-geranylgeranyl)-sn-glycerol 1-phosphate => 2,3-Bis-(O-phytanyl)-sn-glycerol 1-phosphate. 2,3-Bis-(O-phytanyl)-sn-glycerol 1-phosphate + 8 NAD+ <=> 2,3-Bis-(O-geranylgeranyl)-sn-glycerol 1-phosphate + 8 NADH + 8 H+ (R10325, EC 1.3.1.101). Catalysed by digeranylgeranylglycerophospholipid reductase: HacjB3_14420.
- 2,3-Bis-(O-geranylgeranyl)-sn-glycerol 1-phosphate => 2,3-Bis-(O-phytanyl)-sn-glycerol 1-phosphate. 2,3-Bis-(O-phytanyl)-sn-glycerol 1-phosphate + 8 NADP+ <=> 2,3-Bis-(O-geranylgeranyl)-sn-glycerol 1-phosphate + 8 NADPH + 8 H+ (R10326, EC 1.3.1.101). Catalysed by digeranylgeranylglycerophospholipid reductase: HacjB3_14420.
- 2,3-Bis-(O-geranylgeranyl)-sn-glycerol 1-phosphate => 2,3-Bis-(O-phytanyl)-sn-glycerol 1-phosphate. 2,3-Bis-(O-phytanyl)-sn-glycerol 1-phosphate + Acceptor <=> 2,3-Bis-(O-geranylgeranyl)-sn-glycerol 1-phosphate + Reduced acceptor (R10331, EC 1.3.7.11). Catalysed by digeranylgeranylglycerophospholipid reductase: HacjB3_14420.
- Glycerone phosphate => sn-Glycerol 1-phosphate. sn-Glycerol 1-phosphate + NADP+ <=> Glycerone phosphate + NADPH + H+ (R05680, EC 1.1.1.261). Catalysed by glycerol-1-phosphate dehydrogenase [NAD(P)+]: egsA.
- sn-Glycerol 3-phosphate <=> Glycerone phosphate. sn-Glycerol 3-phosphate + FAD <=> Glycerone phosphate + FADH2 (R00848, EC 1.1.5.3). Catalysed by glycerol-3-phosphate dehydrogenase: HacjB3_00720, HacjB3_10655; glycerol-3-phosphate dehydrogenase subunit B: HacjB3_10650; glycerol-3-phosphate dehydrogenase subunit C: glpC (HacjB3_10645).
- Ethanolamine <=> Acetaldehyde. Ethanolamine <=> Acetaldehyde + Ammonia (R00749, EC 4.3.1.7). Catalysed by ethanolamine ammonia-lyase large subunit: HacjB3_16166; ethanolamine ammonia-lyase small subunit: HacjB3_16161; ethanolamine utilization protein EutA: eutA (HacjB3_16156).
- sn-Glycero-3-phosphoethanolamine => Ethanolamine + sn-Glycerol 3-phosphate. sn-Glycero-3-phosphoethanolamine + H2O <=> Ethanolamine + sn-Glycerol 3-phosphate (R01470, EC 3.1.4.46). Catalysed by glycerophosphoryl diester phosphodiesterase: HacjB3_06265, HacjB3_10035.
- CDP-diacylglycerol => Phosphatidylglycerophosphate. CDP-diacylglycerol + sn-Glycerol 3-phosphate <=> CMP + Phosphatidylglycerophosphate (R01801, EC 2.7.8.5). Catalysed by CDP-diacylglycerol---glycerol-3-phosphate 3-phosphatidyltransferase: HacjB3_15235.

## Modules complete in this genome
- Phosphatidylcholine (PC) biosynthesis, PE => PC (M00091)
